RNA processing > pre-mRNA splicing > U2-type-intron-specific major spliceosome > U2 small nuclear ribonucleoprotein particle (snRNP)
Durio zibethinus, MapMan bin assignment (PLAZA 5.0)

Identifier: 16.2.1.2
Parent bin: RNA processing > pre-mRNA splicing > U2-type-intron-specific major spliceosome
Child terms with annotated genes: RNA processing > pre-mRNA splicing > U2-type-intron-specific major spliceosome > U2 small nuclear ribonucleoprotein particle (snRNP) > protein factor (U2A) (1); RNA processing > pre-mRNA splicing > U2-type-intron-specific major spliceosome > U2 small nuclear ribonucleoprotein particle (snRNP) > snRNP-associated protein (SR140) (3); RNA processing > pre-mRNA splicing > U2-type-intron-specific major spliceosome > U2 small nuclear ribonucleoprotein particle (snRNP) > U2AF pre-RNA splicing auxiliary factor heterodimer (7); RNA processing > pre-mRNA splicing > U2-type-intron-specific major spliceosome > U2 small nuclear ribonucleoprotein particle (snRNP) > protein factor (U2B) (2); RNA processing > pre-mRNA splicing > U2-type-intron-specific major spliceosome > U2 small nuclear ribonucleoprotein particle (snRNP) > splicing factor 3A complex (5); RNA processing > pre-mRNA splicing > U2-type-intron-specific major spliceosome > U2 small nuclear ribonucleoprotein particle (snRNP) > splicing factor 3B complex (12); RNA processing > pre-mRNA splicing > U2-type-intron-specific major spliceosome > U2 small nuclear ribonucleoprotein particle (snRNP) > pre-mRNA splicing factor (PHF5) (2); RNA processing > pre-mRNA splicing > U2-type-intron-specific major spliceosome > U2 small nuclear ribonucleoprotein particle (snRNP) > pre-mRNA splicing factor (SPF30) (2); RNA processing > pre-mRNA splicing > U2-type-intron-specific major spliceosome > U2 small nuclear ribonucleoprotein particle (snRNP) > pre-mRNA splicing factor (SPF31) (3); RNA processing > pre-mRNA splicing > U2-type-intron-specific major spliceosome > U2 small nuclear ribonucleoprotein particle (snRNP) > pre-mRNA splicing factor (SFPS/DRT111) (1)

RNA processing > pre-mRNA splicing > U2-type-intron-specific major spliceosome > U2 small nuclear ribonucleoprotein particle (snRNP) > protein factor (U2A) (1):
Duzib264G0012

RNA processing > pre-mRNA splicing > U2-type-intron-specific major spliceosome > U2 small nuclear ribonucleoprotein particle (snRNP) > snRNP-associated protein (SR140) (3):
- Duzib150G1070
- Duzib168G2019
- Duzib187G0716

RNA processing > pre-mRNA splicing > U2-type-intron-specific major spliceosome > U2 small nuclear ribonucleoprotein particle (snRNP) > U2AF pre-RNA splicing auxiliary factor heterodimer (7):
Duzib114G0137, Duzib133G0443, Duzib138G1853, Duzib147G0048, Duzib170G0329, Duzib211G0071, Duzib264G0521

RNA processing > pre-mRNA splicing > U2-type-intron-specific major spliceosome > U2 small nuclear ribonucleoprotein particle (snRNP) > protein factor (U2B) (2):
Duzib150G0537, Duzib168G0560

RNA processing > pre-mRNA splicing > U2-type-intron-specific major spliceosome > U2 small nuclear ribonucleoprotein particle (snRNP) > splicing factor 3A complex (5):
- Duzib128G1555
- Duzib068G1159
- Duzib248G1457
- Duzib205G1942
- Duzib251G0736

RNA processing > pre-mRNA splicing > U2-type-intron-specific major spliceosome > U2 small nuclear ribonucleoprotein particle (snRNP) > splicing factor 3B complex (12):
Duzib043G0002, Duzib052G0048, Duzib114G0516, Duzib128G1000, Duzib147G0139, Duzib160G0169, Duzib160G0262, Duzib170G0372, Duzib192G0647, Duzib235G0583, Duzib235G1015, Duzib264G0582

RNA processing > pre-mRNA splicing > U2-type-intron-specific major spliceosome > U2 small nuclear ribonucleoprotein particle (snRNP) > pre-mRNA splicing factor (PHF5) (2):
- Duzib168G0533
- Duzib187G1427

RNA processing > pre-mRNA splicing > U2-type-intron-specific major spliceosome > U2 small nuclear ribonucleoprotein particle (snRNP) > pre-mRNA splicing factor (SPF30) (2):
- Duzib160G0844
- Duzib235G1547

RNA processing > pre-mRNA splicing > U2-type-intron-specific major spliceosome > U2 small nuclear ribonucleoprotein particle (snRNP) > pre-mRNA splicing factor (SPF31) (3):
Duzib150G0850 Duzib168G1065 Duzib170G0543

RNA processing > pre-mRNA splicing > U2-type-intron-specific major spliceosome > U2 small nuclear ribonucleoprotein particle (snRNP) > pre-mRNA splicing factor (SFPS/DRT111) (1):
Duzib192G0128
